Organism: Homo sapiens

Components:
- IPO7 (Importin-7, UniProt O95373)
- NUP107 (Nuclear pore complex protein Nup107, UniProt P57740)
- NUP188 (Nucleoporin NUP188, UniProt Q5SRE5)
- NUP37 (Nucleoporin Nup37, UniProt Q8NFH4)
- NUP210 (Nuclear pore membrane glycoprotein 210, UniProt Q8TEM1)
- NUP133 (Nuclear pore complex protein Nup133, UniProt Q8WUM0)
- AHCTF1 (Protein ELYS, UniProt Q8WYP5)
- SEH1L (Nucleoporin SEH1, UniProt Q96EE3)
- AAAS (Aladin, UniProt Q9NRG9)
- SPAST (Spastin, UniProt Q9UBP0)

hu.MAP: huMAP3_07492.1
Evidence: machine learning method evidence used in automatic assertion (ECO:0008004)

Complex: Predicted complex AAAS-AHCTF1-IPO7-NUP107 and others
Complex Portal accession: CPX-17850